Organism: Afifella marina DSM 2698. Proteins placed by automatic annotation (unreviewed entries).

Member: D-alanine--D-alanine ligase (EC 6.3.2.4). Genes: ddl (SAMN03080610_01450, A0A1G5N3E7), ddl (SAMN03080610_01662, A0A1G5NBW1)
  2 D-alanine + ATP = D-alanyl-D-alanine + ADP + phosphate + H(+) [RHEA:11224]
Member: UDP-N-acetylmuramate dehydrogenase (EC 1.3.1.98). Genes: murB (SAMN03080610_01449, A0A1G5N4W1)
  UDP-N-acetyl-alpha-D-muramate + NADP(+) = UDP-N-acetyl-3-O-(1-carboxyvinyl)-alpha-D-glucosamine + NADPH + H(+) [RHEA:12248]
Member: glutamate racemase (EC 5.1.1.3). Genes: murI (SAMN03080610_03724, A0A1G5PBT1)
  L-glutamate = D-glutamate [RHEA:12813]
Member: UDP-N-acetylmuramoyl-L-alanine--D-glutamate ligase (EC 6.3.2.9). Genes: murD (SAMN03080610_01445, A0A1G5N3K3)
  UDP-N-acetyl-alpha-D-muramoyl-L-alanine + D-glutamate + ATP = UDP-N-acetyl-alpha-D-muramoyl-L-alanyl-D-glutamate + ADP + phosphate + H(+) [RHEA:16429]
Member: UDP-N-acetylglucosamine 1-carboxyvinyltransferase (EC 2.5.1.7). Genes: murA (SAMN03080610_00161, A0A1G5M795)
  phosphoenolpyruvate + UDP-N-acetyl-alpha-D-glucosamine = UDP-N-acetyl-3-O-(1-carboxyvinyl)-alpha-D-glucosamine + phosphate [RHEA:18681]
Member: UDP-N-acetylmuramate--L-alanine ligase (EC 6.3.2.8). Genes: murC (SAMN03080610_01448, A0A1G5N562)
  UDP-N-acetyl-alpha-D-muramate + L-alanine + ATP = UDP-N-acetyl-alpha-D-muramoyl-L-alanine + ADP + phosphate + H(+) [RHEA:23372]
Member: UDP-N-acetylmuramoyl-L-alanyl-D-glutamate--2,6-diaminopimelate ligase (EC 6.3.2.13). Genes: murE (SAMN03080610_01442, A0A1G5N394)
  UDP-N-acetyl-alpha-D-muramoyl-L-alanyl-D-glutamate + meso-2,6-diaminopimelate + ATP = UDP-N-acetyl-alpha-D-muramoyl-L-alanyl-gamma-D-glutamyl-meso-2,6-diaminopimelate + ADP + phosphate + H(+) [RHEA:23676]
Member: peptidoglycan glycosyltransferase (EC 2.4.99.28). Genes: SAMN03080610_00636 (A0A1G5MFU4), SAMN03080610_01841 (A0A1G5NCL4), SAMN03080610_02283 (A0A1G5NKN1), mtgA (SAMN03080610_02568, A0A1G5NR88), SAMN03080610_02957 (A0A1G5NZF3)
  [GlcNAc-(1->4)-Mur2Ac(oyl-L-Ala-gamma-D-Glu-L-Lys-D-Ala-D-Ala)](n)-di-trans,octa-cis-undecaprenyl diphosphate + beta-D-GlcNAc-(1->4)-Mur2Ac(oyl-L-Ala-gamma-D-Glu-L-Lys-D-Ala-D-Ala)-di-trans,octa-cis-undecaprenyl diphosphate = [GlcNAc-(1->4)-Mur2Ac(oyl-L-Ala-gamma-D-Glu-L-Lys-D-Ala-D-Ala)](n+1)-di-trans,octa-cis-undecaprenyl diphosphate + di-trans,octa-cis-undecaprenyl diphosphate + H(+) [RHEA:23708]
Member: UDP-N-acetylmuramoyl-tripeptide--D-alanyl-D-alanine ligase (EC 6.3.2.10). Genes: murF (SAMN03080610_01443, A0A1G5N536)
  D-alanyl-D-alanine + UDP-N-acetyl-alpha-D-muramoyl-L-alanyl-gamma-D-glutamyl-meso-2,6-diaminopimelate + ATP = UDP-N-acetyl-alpha-D-muramoyl-L-alanyl-gamma-D-glutamyl-meso-2,6-diaminopimeloyl-D-alanyl-D-alanine + ADP + phosphate + H(+) [RHEA:28374]
Member: phospho-N-acetylmuramoyl-pentapeptide-transferase (EC 2.7.8.13). Genes: mraY (SAMN03080610_01444, A0A1G5N3D5)
  UDP-N-acetyl-alpha-D-muramoyl-L-alanyl-gamma-D-glutamyl-meso-2,6-diaminopimeloyl-D-alanyl-D-alanine + di-trans,octa-cis-undecaprenyl phosphate = di-trans,octa-cis-undecaprenyl diphospho-N-acetyl-alpha-D-muramoyl-L-alanyl-D-glutamyl-meso-2,6-diaminopimeloyl-D-alanyl-D-alanine + UMP [RHEA:28386]
Member: undecaprenyldiphospho-muramoylpentapeptide beta-N-acetylglucosaminyltransferase (EC 2.4.1.227). Genes: murG (SAMN03080610_01447, A0A1G5N3F3)
  di-trans,octa-cis-undecaprenyl diphospho-N-acetyl-alpha-D-muramoyl-L-alanyl-D-glutamyl-meso-2,6-diaminopimeloyl-D-alanyl-D-alanine + UDP-N-acetyl-alpha-D-glucosamine = di-trans,octa-cis-undecaprenyl diphospho-[N-acetyl-alpha-D-glucosaminyl-(1->4)]-N-acetyl-alpha-D-muramoyl-L-alanyl-D-glutamyl-meso-2,6-diaminopimeloyl-D-alanyl-D-alanine + UDP + H(+) [RHEA:31227]
Other members. Genes: SAMN03080610_00285 (A0A1G5M8T8), SAMN03080610_00286 (A0A1G5MA05), SAMN03080610_00284 (A0A1G5MAL4), SAMN03080610_00825 (A0A1G5MMD4), SAMN03080610_01749 (A0A1G5NBB2), murJ (SAMN03080610_01878, A0A1G5ND40), SAMN03080610_01779 (A0A1G5NDN1), SAMN03080610_02137 (A0A1G5NIM8), SAMN03080610_02045 (A0A1G5NIT7), SAMN03080610_02369 (A0A1G5NNM6), SAMN03080610_02826 (A0A1G5NYU2), SAMN03080610_03128 (A0A1G5P2N0), SAMN03080610_03225 (A0A1G5P4P3)

Pathway: peptidoglycan biosynthesis (cell wall biogenesis) in Afifella marina DSM 2698.
